C5-Branched dibasic acid metabolism - Paracoccus aminophilus
KEGG pathway pami00660
Organism: Paracoccus aminophilus (Prokaryotes > Bacteria > Alphaproteobacteria > Paracoccus)
Genes are placed on KEGG's reference pathway by orthology. The organism may not use every step.
Class: Metabolism > Carbohydrate metabolism

Isoleucine biosynthesis, pyruvate => 2-oxobutanoate (module M00535, partly present)
1. Pyruvate => (R)-2-Methylmalate. Reaction R07399. No gene is listed for this step.
2. (R)-2-Methylmalate <=> 2-Methylmaleate. (R)-2-Methylmalate <=> 2-Methylmaleate + H2O (R03896, EC 4.2.1.35). Catalysed by 3-isopropylmalate/(R)-2-methylmalate dehydratase large subunit: JCM7686_0373; 3-isopropylmalate/(R)-2-methylmalate dehydratase small subunit: JCM7686_0371.
3. 2-Methylmaleate <=> D-erythro-3-Methylmalate. 2-Methylmaleate + H2O <=> D-erythro-3-Methylmalate (R03898, EC 4.2.1.35). Catalysed by 3-isopropylmalate/(R)-2-methylmalate dehydratase large subunit: JCM7686_0373; 3-isopropylmalate/(R)-2-methylmalate dehydratase small subunit: JCM7686_0371.
4. D-erythro-3-Methylmalate <=> 2-Oxobutanoate. 2-Oxobutanoate + CO2 + NADH + H+ <=> D-erythro-3-Methylmalate + NAD+ (R00994, EC 1.1.1.85). Catalysed by 3-isopropylmalate dehydrogenase: JCM7686_0267.

Further reactions
Pyruvate => Parapyruvate. Parapyruvate <=> 2 Pyruvate (R00008, EC 4.1.3.17). Catalysed by 4-hydroxy-4-methyl-2-oxoglutarate aldolase: JCM7686_pAMI1p064.
Pyruvate => (S)-2-Acetolactate. (S)-2-Acetolactate + CO2 <=> 2 Pyruvate (R00226, EC 2.2.1.6). Catalysed by acetolactate synthase I/II/III large subunit: JCM7686_2722, JCM7686_2723, JCM7686_1849, JCM7686_0439, JCM7686_2429; acetolactate synthase I/III small subunit: JCM7686_2430.
Propanoyl-CoA + Glyoxylate <=> L-erythro-3-Methylmalyl-CoA (R00934, EC 4.1.3.24). Catalysed by malyl-CoA/(S)-citramalyl-CoA lyase: JCM7686_2763, JCM7686_3168.
L-erythro-3-Methylmalyl-CoA <=> 2-Methylfumaryl-CoA. L-erythro-3-Methylmalyl-CoA <=> 2-Methylfumaryl-CoA + H2O (R05076, EC 4.2.1.148). Catalysed by 2-methylfumaryl-CoA hydratase: JCM7686_2571.
Itaconate <=> Itaconyl-CoA. ATP + Itaconate + CoA <=> ADP + Orthophosphate + Itaconyl-CoA (R02404, EC 6.2.1.5). Catalysed by succinyl-CoA synthetase alpha subunit: JCM7686_2580; succinyl-CoA synthetase beta subunit: JCM7686_2578.
(3S)-Citramalyl-CoA <=> Pyruvate. (3S)-Citramalyl-CoA <=> Acetyl-CoA + Pyruvate (R00237, EC 4.1.3.25). Catalysed by malyl-CoA/(S)-citramalyl-CoA lyase: JCM7686_2763, JCM7686_3168.
